Hexose metabolism in Alkalibacterium olivapovliticus

Class: Carbohydrate metabolism. Proteins placed by automatic annotation (unreviewed entries).

Member: aldose 1-epimerase (EC 5.1.3.3). Genes: CLV38_1045 (A0A2T0W9L5)
  alpha-D-glucose = beta-D-glucose [RHEA:10264]
